Chorismate biosynthesis in Leifsonia xyli subsp. xyli str. CTCB07

Class: Metabolic intermediate biosynthesis. Proteins placed by automatic annotation (unreviewed entries).

Sub-pathway: chorismate from D-erythrose 4-phosphate and phosphoenolpyruvate
Step 1 of 7: 3-deoxy-7-phosphoheptulonate synthase (EC 2.5.1.54). Genes: aro (Lxx15410, Q6AE49)
  D-erythrose 4-phosphate + phosphoenolpyruvate + H2O = 7-phospho-2-dehydro-3-deoxy-D-arabino-heptonate + phosphate [RHEA:14717]
Step 3 of 7: 3-dehydroquinate dehydratase (EC 4.2.1.10). Genes: aroD (Lxx10990, Q6AF93)
  3-dehydroquinate = 3-dehydroshikimate + H2O [RHEA:21096]
Step 5 of 7: shikimate kinase (EC 2.7.1.71). Genes: aroK (Lxx10960, Q6AF96)
  shikimate + ATP = 3-phosphoshikimate + ADP + H(+) [RHEA:13121]
Step 6 of 7: 3-phosphoshikimate 1-carboxyvinyltransferase (EC 2.5.1.19). Genes: aroA (Lxx19180, Q6ADA3)
  3-phosphoshikimate + phosphoenolpyruvate = 5-O-(1-carboxyvinyl)-3-phosphoshikimate + phosphate [RHEA:21256]
